Fatty acid biosynthesis - Caminibacter pacificus
KEGG pathway cpaf00061
Organism: Caminibacter pacificus (Prokaryotes > Bacteria > Campylobacterota > Caminibacter)
Genes are placed on KEGG's reference pathway by orthology. The organism may not use every step.
Class: Metabolism > Lipid metabolism

[Fatty acid biosynthesis, elongation (module M00083, complete in this genome)]
1) Acetyl-[acyl-carrier protein] + Malonyl-[acyl-carrier protein] => Acetoacetyl-[acp]. Acetyl-[acyl-carrier protein] + Malonyl-[acyl-carrier protein] <=> Acetoacetyl-[acp] + CO2 + Acyl-carrier protein (R04355, EC 2.3.1.179). Catalysed by 3-oxoacyl-[acyl-carrier-protein] synthase II: C6V80_02455.
2) Acetoacetyl-[acp] <=> (3R)-3-Hydroxybutanoyl-[acyl-carrier protein]. (3R)-3-Hydroxybutanoyl-[acyl-carrier protein] + NADP+ <=> Acetoacetyl-[acp] + NADPH + H+ (R04533, EC 1.1.1.100). Catalysed by 3-oxoacyl-[acyl-carrier protein] reductase: fabG (C6V80_02445).
3) (3R)-3-Hydroxybutanoyl-[acyl-carrier protein] <=> But-2-enoyl-[acyl-carrier protein]. (3R)-3-Hydroxybutanoyl-[acyl-carrier protein] <=> But-2-enoyl-[acyl-carrier protein] + H2O (R04428, EC 4.2.1.59). Catalysed by 3-hydroxyacyl-[acyl-carrier-protein] dehydratase: fabZ (C6V80_00130).
4) But-2-enoyl-[acyl-carrier protein] <=> Butyryl-[acp]. Butyryl-[acp] + NAD+ <=> But-2-enoyl-[acyl-carrier protein] + NADH + H+ (R04429, EC 1.3.1.9). Catalysed by enoyl-[acyl-carrier protein] reductase I: fabI (C6V80_07485). Alternatively: Butyryl-[acp] + NADP+ <=> But-2-enoyl-[acyl-carrier protein] + NADPH + H+ (R04430, EC 1.3.1.10). Catalysed by enoyl-[acyl-carrier protein] reductase I: fabI.
5) Butyryl-[acp] + Malonyl-[acyl-carrier protein] => 3-Oxohexanoyl-[acp]. Butyryl-[acp] + Malonyl-[acyl-carrier protein] <=> 3-Oxohexanoyl-[acp] + CO2 + Acyl-carrier protein (R04952, EC 2.3.1.179). Catalysed by 3-oxoacyl-[acyl-carrier-protein] synthase II: C6V80_02455.
6) 3-Oxohexanoyl-[acp] <=> (3R)-3-Hydroxyhexanoyl-[acyl-carrier protein]. (3R)-3-Hydroxyhexanoyl-[acyl-carrier protein] + NADP+ <=> 3-Oxohexanoyl-[acp] + NADPH + H+ (R04953, EC 1.1.1.100). Catalysed by 3-oxoacyl-[acyl-carrier protein] reductase: fabG.
7) (3R)-3-Hydroxyhexanoyl-[acyl-carrier protein] <=> trans-Hex-2-enoyl-[acp]. (3R)-3-Hydroxyhexanoyl-[acyl-carrier protein] <=> trans-Hex-2-enoyl-[acp] + H2O (R04954, EC 4.2.1.59). Catalysed by 3-hydroxyacyl-[acyl-carrier-protein] dehydratase: fabZ.
8) trans-Hex-2-enoyl-[acp] <=> Hexanoyl-[acp]. Hexanoyl-[acp] + NAD+ <=> trans-Hex-2-enoyl-[acp] + NADH + H+ (R04955, EC 1.3.1.9). Catalysed by enoyl-[acyl-carrier protein] reductase I: fabI. Alternatively: Hexanoyl-[acp] + NADP+ <=> trans-Hex-2-enoyl-[acp] + NADPH + H+ (R04956, EC 1.3.1.10). Catalysed by enoyl-[acyl-carrier protein] reductase I: fabI.
9) Hexanoyl-[acp] + Malonyl-[acyl-carrier protein] => 3-Oxooctanoyl-[acp]. Hexanoyl-[acp] + Malonyl-[acyl-carrier protein] <=> 3-Oxooctanoyl-[acp] + CO2 + Acyl-carrier protein (R04957, EC 2.3.1.179). Catalysed by 3-oxoacyl-[acyl-carrier-protein] synthase II: C6V80_02455.
10) 3-Oxooctanoyl-[acp] <=> (3R)-3-Hydroxyoctanoyl-[acyl-carrier protein]. (3R)-3-Hydroxyoctanoyl-[acyl-carrier protein] + NADP+ <=> 3-Oxooctanoyl-[acp] + NADPH + H+ (R04536, EC 1.1.1.100). Catalysed by 3-oxoacyl-[acyl-carrier protein] reductase: fabG.
11) (3R)-3-Hydroxyoctanoyl-[acyl-carrier protein] <=> trans-Oct-2-enoyl-[acp]. (3R)-3-Hydroxyoctanoyl-[acyl-carrier protein] <=> trans-Oct-2-enoyl-[acp] + H2O (R04537, EC 4.2.1.59). Catalysed by 3-hydroxyacyl-[acyl-carrier-protein] dehydratase: fabZ.
12) trans-Oct-2-enoyl-[acp] <=> Octanoyl-[acp]. Octanoyl-[acp] + NAD+ <=> trans-Oct-2-enoyl-[acp] + NADH + H+ (R04958, EC 1.3.1.9). Catalysed by enoyl-[acyl-carrier protein] reductase I: fabI. Alternatively: Octanoyl-[acp] + NADP+ <=> trans-Oct-2-enoyl-[acp] + NADPH + H+ (R04959, EC 1.3.1.10). Catalysed by enoyl-[acyl-carrier protein] reductase I: fabI.
13) Octanoyl-[acp] + Malonyl-[acyl-carrier protein] => 3-Oxodecanoyl-[acp]. Octanoyl-[acp] + Malonyl-[acyl-carrier protein] <=> 3-Oxodecanoyl-[acp] + CO2 + Acyl-carrier protein (R04960, EC 2.3.1.179). Catalysed by 3-oxoacyl-[acyl-carrier-protein] synthase II: C6V80_02455.
14) 3-Oxodecanoyl-[acp] <=> (3R)-3-Hydroxydecanoyl-[acyl-carrier protein]. (3R)-3-Hydroxydecanoyl-[acyl-carrier protein] + NADP+ <=> 3-Oxodecanoyl-[acp] + NADPH (R04534, EC 1.1.1.100). Catalysed by 3-oxoacyl-[acyl-carrier protein] reductase: fabG.
15) (3R)-3-Hydroxydecanoyl-[acyl-carrier protein] <=> trans-Dec-2-enoyl-[acp]. (3R)-3-Hydroxydecanoyl-[acyl-carrier protein] <=> trans-Dec-2-enoyl-[acp] + H2O (R04535, EC 4.2.1.59). Catalysed by 3-hydroxyacyl-[acyl-carrier-protein] dehydratase: fabZ.
16) trans-Dec-2-enoyl-[acp] <=> Decanoyl-[acp]. Decanoyl-[acp] + NAD+ <=> trans-Dec-2-enoyl-[acp] + NADH + H+ (R04961, EC 1.3.1.9). Catalysed by enoyl-[acyl-carrier protein] reductase I: fabI. Alternatively: Decanoyl-[acp] + NADP+ <=> trans-Dec-2-enoyl-[acp] + NADPH + H+ (R04962, EC 1.3.1.10). Catalysed by enoyl-[acyl-carrier protein] reductase I: fabI.
17) Decanoyl-[acp] + Malonyl-[acyl-carrier protein] => 3-Oxododecanoyl-[acp]. Decanoyl-[acp] + Malonyl-[acyl-carrier protein] <=> 3-Oxododecanoyl-[acp] + CO2 + Acyl-carrier protein (R04963, EC 2.3.1.179). Catalysed by 3-oxoacyl-[acyl-carrier-protein] synthase II: C6V80_02455.
18) 3-Oxododecanoyl-[acp] <=> (3R)-3-Hydroxydodecanoyl-[acyl-carrier protein]. (3R)-3-Hydroxydodecanoyl-[acyl-carrier protein] + NADP+ <=> 3-Oxododecanoyl-[acp] + NADPH + H+ (R04964, EC 1.1.1.100). Catalysed by 3-oxoacyl-[acyl-carrier protein] reductase: fabG.
19) (3R)-3-Hydroxydodecanoyl-[acyl-carrier protein] <=> trans-Dodec-2-enoyl-[acp]. (3R)-3-Hydroxydodecanoyl-[acyl-carrier protein] <=> trans-Dodec-2-enoyl-[acp] + H2O (R04965, EC 4.2.1.59). Catalysed by 3-hydroxyacyl-[acyl-carrier-protein] dehydratase: fabZ.
20) trans-Dodec-2-enoyl-[acp] <=> Dodecanoyl-[acyl-carrier protein]. Dodecanoyl-[acyl-carrier protein] + NAD+ <=> trans-Dodec-2-enoyl-[acp] + NADH + H+ (R04724, EC 1.3.1.9). Catalysed by enoyl-[acyl-carrier protein] reductase I: fabI. Alternatively: Dodecanoyl-[acyl-carrier protein] + NADP+ <=> trans-Dodec-2-enoyl-[acp] + NADPH + H+ (R04725, EC 1.3.1.10). Catalysed by enoyl-[acyl-carrier protein] reductase I: fabI.
21) Dodecanoyl-[acyl-carrier protein] + Malonyl-[acyl-carrier protein] => 3-Oxotetradecanoyl-[acp]. Dodecanoyl-[acyl-carrier protein] + Malonyl-[acyl-carrier protein] <=> 3-Oxotetradecanoyl-[acp] + CO2 + Acyl-carrier protein (R04726, EC 2.3.1.179). Catalysed by 3-oxoacyl-[acyl-carrier-protein] synthase II: C6V80_02455.
22) 3-Oxotetradecanoyl-[acp] <=> (3R)-3-Hydroxytetradecanoyl-[acyl-carrier protein]. (3R)-3-Hydroxytetradecanoyl-[acyl-carrier protein] + NADP+ <=> 3-Oxotetradecanoyl-[acp] + NADPH + H+ (R04566, EC 1.1.1.100). Catalysed by 3-oxoacyl-[acyl-carrier protein] reductase: fabG.
23) (3R)-3-Hydroxytetradecanoyl-[acyl-carrier protein] <=> trans-Tetradec-2-enoyl-[acp]. (3R)-3-Hydroxytetradecanoyl-[acyl-carrier protein] <=> trans-Tetradec-2-enoyl-[acp] + H2O (R04568, EC 4.2.1.59). Catalysed by 3-hydroxyacyl-[acyl-carrier-protein] dehydratase: fabZ.
24) trans-Tetradec-2-enoyl-[acp] <=> Tetradecanoyl-[acp]. Tetradecanoyl-[acp] + NAD+ <=> trans-Tetradec-2-enoyl-[acp] + NADH + H+ (R04966, EC 1.3.1.9). Catalysed by enoyl-[acyl-carrier protein] reductase I: fabI. Alternatively: Tetradecanoyl-[acp] + NADP+ <=> trans-Tetradec-2-enoyl-[acp] + NADPH + H+ (R04967, EC 1.3.1.10). Catalysed by enoyl-[acyl-carrier protein] reductase I: fabI.
25) Tetradecanoyl-[acp] + Malonyl-[acyl-carrier protein] => 3-Oxohexadecanoyl-[acp]. Tetradecanoyl-[acp] + Malonyl-[acyl-carrier protein] <=> 3-Oxohexadecanoyl-[acp] + CO2 + Acyl-carrier protein (R04968, EC 2.3.1.179). Catalysed by 3-oxoacyl-[acyl-carrier-protein] synthase II: C6V80_02455.
26) 3-Oxohexadecanoyl-[acp] <=> (3R)-3-Hydroxypalmitoyl-[acyl-carrier protein]. (3R)-3-Hydroxypalmitoyl-[acyl-carrier protein] + NADP+ <=> 3-Oxohexadecanoyl-[acp] + NADPH + H+ (R04543, EC 1.1.1.100). Catalysed by 3-oxoacyl-[acyl-carrier protein] reductase: fabG.
27) (3R)-3-Hydroxypalmitoyl-[acyl-carrier protein] <=> trans-Hexadec-2-enoyl-[acp]. (3R)-3-Hydroxypalmitoyl-[acyl-carrier protein] <=> trans-Hexadec-2-enoyl-[acp] + H2O (R04544, EC 4.2.1.59). Catalysed by 3-hydroxyacyl-[acyl-carrier-protein] dehydratase: fabZ.
28) trans-Hexadec-2-enoyl-[acp] <=> Hexadecanoyl-[acp]. Hexadecanoyl-[acp] + NAD+ <=> trans-Hexadec-2-enoyl-[acp] + NADH + H+ (R04969, EC 1.3.1.9). Catalysed by enoyl-[acyl-carrier protein] reductase I: fabI. Alternatively: Hexadecanoyl-[acp] + NADP+ <=> trans-Hexadec-2-enoyl-[acp] + NADPH + H+ (R04970, EC 1.3.1.10). Catalysed by enoyl-[acyl-carrier protein] reductase I: fabI.

[Fatty acid biosynthesis, initiation (module M00082, complete in this genome)]
1) Acetyl-CoA <=> Malonyl-CoA. ATP + Acetyl-CoA + HCO3- <=> ADP + Orthophosphate + Malonyl-CoA (R00742, EC 6.4.1.2). Catalysed by acetyl-CoA carboxylase, biotin carboxylase subunit: C6V80_00230; acetyl-CoA carboxylase carboxyl transferase subunit alpha: accA (C6V80_02460); acetyl-CoA carboxylase carboxyl transferase subunit beta: accD (C6V80_00200); acetyl-CoA carboxylase biotin carboxyl carrier protein: accB (C6V80_00225).
2) Malonyl-CoA => Malonyl-[acyl-carrier protein]. Malonyl-CoA + Acyl-carrier protein <=> CoA + Malonyl-[acyl-carrier protein] (R01626, EC 2.3.1.39). Catalysed by [acyl-carrier-protein] S-malonyltransferase: fabD (C6V80_06465).
3) From the substrate of step 1: Acetyl-CoA => Acetyl-[acyl-carrier protein]. Reaction R01624. No gene is listed for this step.
4) Acetyl-[acyl-carrier protein] + Malonyl-[acyl-carrier protein] => Acetoacetyl-[acp]. Reaction R04355 (C6V80_02455), as in step 1 of module M00083.
Alternative to steps 3-4: Acetyl-CoA + Malonyl-[acyl-carrier protein] => Acetoacetyl-[acp]. Acetyl-CoA + Malonyl-[acyl-carrier protein] <=> Acetoacetyl-[acp] + CoA + CO2 (R10707, EC 2.3.1.180). Catalysed by 3-oxoacyl-[acyl-carrier-protein] synthase III: C6V80_02115.

[Further reactions]
Hexadecanoic acid => Palmitoyl-CoA. ATP + Hexadecanoic acid + CoA <=> AMP + Palmitoyl-CoA + Diphosphate (R01280, EC 6.2.1.3). Catalysed by long-chain-fatty-acid---CoA ligase: C6V80_02095.
Acyl-[acyl-carrier protein] + Malonyl-[acyl-carrier protein] => 3-Oxoacyl-[acyl-carrier protein]. Acyl-[acyl-carrier protein] + Malonyl-[acyl-carrier protein] <=> 3-Oxoacyl-[acyl-carrier protein] + CO2 + Acyl-carrier protein (R02768, EC 2.3.1.179). Catalysed by 3-oxoacyl-[acyl-carrier-protein] synthase II: C6V80_02455.
3-Oxoacyl-[acyl-carrier protein] <=> (3R)-3-Hydroxyacyl-[acyl-carrier protein]. (3R)-3-Hydroxyacyl-[acyl-carrier protein] + NADP+ <=> 3-Oxoacyl-[acyl-carrier protein] + NADPH + H+ (R02767, EC 1.1.1.100). Catalysed by 3-oxoacyl-[acyl-carrier protein] reductase: fabG.
(3R)-3-Hydroxyacyl-[acyl-carrier protein] <=> trans-2,3-Dehydroacyl-[acyl-carrier protein]. (3R)-3-Hydroxyacyl-[acyl-carrier protein] <=> trans-2,3-Dehydroacyl-[acyl-carrier protein] + H2O (R10208, EC 4.2.1.59). Catalysed by 3-hydroxyacyl-[acyl-carrier-protein] dehydratase: fabZ.
trans-2,3-Dehydroacyl-[acyl-carrier protein] <=> Acyl-[acyl-carrier protein]. Acyl-[acyl-carrier protein] + NAD+ <=> trans-2,3-Dehydroacyl-[acyl-carrier protein] + NADH + H+ (R01403, EC 1.3.1.9). Catalysed by enoyl-[acyl-carrier protein] reductase I: fabI.
trans-2,3-Dehydroacyl-[acyl-carrier protein] <=> Acyl-[acyl-carrier protein]. Acyl-[acyl-carrier protein] + NADP+ <=> trans-2,3-Dehydroacyl-[acyl-carrier protein] + NADPH + H+ (R01404, EC 1.3.1.10). Catalysed by enoyl-[acyl-carrier protein] reductase I: fabI.
Hexadecanoyl-[acp] + Malonyl-[acyl-carrier protein] => 3-Oxostearoyl-[acp]. Hexadecanoyl-[acp] + Malonyl-[acyl-carrier protein] <=> 3-Oxostearoyl-[acp] + Acyl-carrier protein + CO2 (R07762, EC 2.3.1.179). Catalysed by 3-oxoacyl-[acyl-carrier-protein] synthase II: C6V80_02455.
3-Oxostearoyl-[acp] <=> (3R)-3-Hydroxyoctadecanoyl-[acyl-carrier protein]. 3-Oxostearoyl-[acp] + NADPH + H+ <=> (3R)-3-Hydroxyoctadecanoyl-[acyl-carrier protein] + NADP+ (R07763, EC 1.1.1.100). Catalysed by 3-oxoacyl-[acyl-carrier protein] reductase: fabG.
(3R)-3-Hydroxyoctadecanoyl-[acyl-carrier protein] <=> (2E)-Octadecenoyl-[acp]. (3R)-3-Hydroxyoctadecanoyl-[acyl-carrier protein] <=> (2E)-Octadecenoyl-[acp] + H2O (R07764, EC 2.3.1.-, 4.2.1.-). Catalysed by 3-hydroxyacyl-[acyl-carrier-protein] dehydratase: fabZ.
(2E)-Octadecenoyl-[acp] <=> Octadecanoyl-[acyl-carrier protein]. (2E)-Octadecenoyl-[acp] + NADH + H+ <=> Octadecanoyl-[acyl-carrier protein] + NAD+ (R07765, EC 1.3.1.9). Catalysed by enoyl-[acyl-carrier protein] reductase I: fabI.
Long-chain fatty acid => Long-chain acyl-CoA. ATP + Long-chain fatty acid + CoA <=> AMP + Diphosphate + Long-chain acyl-CoA (R00390, EC 6.2.1.3). Catalysed by long-chain-fatty-acid---CoA ligase: C6V80_02095.

[Other genes on the map]
acpP (C6V80_02450): acyl carrier protein [K02078]

[Modules complete in this genome]
beta-Oxidation, acyl-CoA synthesis (M00086)
Fatty acid biosynthesis, initiation (M00082)
Fatty acid biosynthesis, elongation (M00083)
